Inositol phosphate metabolism - Metallosphaera hakonensis JCM 8857 = DSM 7519
KEGG pathway mhk00562
Organism: Metallosphaera hakonensis JCM 8857 = DSM 7519 (Prokaryotes > Archaea > Thermoproteota > Metallosphaera)
Derived from the reference map by orthology, which does not show that the pathway is active here.
Class: Metabolism > Carbohydrate metabolism

[Reactions]
1D-myo-Inositol 3-phosphate => myo-Inositol. 1D-myo-Inositol 3-phosphate + H2O <=> myo-Inositol + Orthophosphate (R01187, EC 3.1.3.25). Catalysed by myo-inositol-1(or 4)-monophosphatase: DFR87_02895.
1-Phosphatidyl-D-myo-inositol => Inositol 1-phosphate. 1-Phosphatidyl-D-myo-inositol + H2O <=> Inositol 1-phosphate + 1,2-Diacyl-sn-glycerol (R03332, EC 3.1.4.3). Catalysed by phospholipase C: DFR87_01580.
Inositol 1-phosphate => myo-Inositol. Inositol 1-phosphate + H2O <=> myo-Inositol + Orthophosphate (R01185, EC 3.1.3.25). Catalysed by myo-inositol-1(or 4)-monophosphatase: DFR87_02895.
myo-Inositol 4-phosphate => myo-Inositol. myo-Inositol 4-phosphate + H2O <=> myo-Inositol + Orthophosphate (R01186, EC 3.1.3.25). Catalysed by myo-inositol-1(or 4)-monophosphatase: DFR87_02895.
D-Glucose 6-phosphate <=> 1D-myo-Inositol 3-phosphate (R07324, EC 5.5.1.4). Catalysed by myo-inositol-1-phosphate synthase: DFR87_09005, DFR87_10210.
